Organism: Bifidobacterium apousia. Proteins placed by automatic annotation (unreviewed entries).

Sub-pathway: (R)-pantoate from 3-methyl-2-oxobutanoate
Step 2 of 2: 2-dehydropantoate 2-reductase (EC 1.1.1.169). Genes: FPK30_06965 (A0A556R1R9)
  (R)-pantoate + NADP(+) = 2-dehydropantoate + NADPH + H(+) [RHEA:16233]

Pathway: (R)-pantothenate biosynthesis (cofactor biosynthesis) in Bifidobacterium apousia.
